Organism: Ictidomys tridecemlineatus
Source: Rat Genome Database Pathway Ontology annotations
Evidence codes: ISO sequence orthology

Genes annotated directly (3):
- Mtr (5-methyltetrahydrofolate-homocysteine methyltransferase): ISO PMID:22353665
- Mthfd1 (methylenetetrahydrofolate dehydrogenase, cyclohydrolase and formyltetrahydrofolate synthetase 1): ISO PMID:22353665
- Mthfr (methylenetetrahydrofolate reductase): ISO PMID:22353665

Pathway: altered folate mediated one-carbon metabolic pathway
Identifier: PW:0001209
Parent terms: is a folate mediated one-carbon metabolic pathway; is a altered folate metabolic pathway
